Proline biosynthesis in Actinomadura graeca 32-07

Genome GCF_019175365.1 (Actinomycetota); 4 of 4 orthologous groups present.

- ProB, Glutamate 5-kinase (COG0263; EC 2.7.2.11): AGRA3207_RS08565 (WP_231334026.1, 375 aa)
  L-glutamate + ATP = L-glutamyl 5-phosphate + ADP
- ProA, Gamma-glutamyl phosphate reductase (COG0014; EC 1.2.1.41): AGRA3207_RS08560 (WP_231334025.1, 418 aa)
  L-glutamate 5-semialdehyde + phosphate + NADP(+) = L-glutamyl 5-phosphate + NADPH + H(+)
- ProC, Pyrroline-5-carboxylate reductase (COG0345; EC 1.5.1.2): AGRA3207_RS23585 (WP_231329221.1, 264 aa)
  (1) L-proline + NAD(+) = (S)-1-pyrroline-5-carboxylate + NADH + 2 H(+). (2) L-proline + NADP(+) = (S)-1-pyrroline-5-carboxylate + NADPH + 2 H(+)
- OCDMu, Ornithine cyclodeaminase (COG2423; EC 4.3.1.12): AGRA3207_RS05670 (WP_231333487.1, 317 aa), AGRA3207_RS25440 (WP_231329526.1, 338 aa)
  L-ornithine = L-proline + NH4(+)
